Transport, Outer Membrane Porin in Lactobacillus oeni DSM 19972
Subsystem of EMBL GEMs Lactobacillus oeni DSM 19972, a genome-scale metabolic model of Lactobacillus oeni DSM 19972. It holds 55 reactions and 2 genes.
The model file names no subsystems; reactions are grouped by the subsystem or pathway that their identifiers have in BiGG, VMH, KEGG or MetaCyc, so a group may be only a fragment of its pathway.

1. 23cAMP transport via diffusion (extracellular to periplasm) (23CAMPtex)
   2',3'-Cyclic AMP [extracellular space] <-> 2',3'-Cyclic AMP [periplasm]

2. 23cCMP transport via diffusion (extracellular to periplasm) (23CCMPtex)
   2',3'-Cyclic CMP [extracellular space] <-> 2',3'-Cyclic CMP [periplasm]

3. 23cGMP transport via diffusion (extracellular to periplasm) (23CGMPtex)
   2',3'-Cyclic GMP [extracellular space] <-> 2',3'-Cyclic GMP [periplasm]

4. 23cUMP transport via diffusion (extracellular to periplasm) (23CUMPtex)
   2',3'-Cyclic UMP [extracellular space] <-> 2',3'-Cyclic UMP [periplasm]

5. LalaDgluMdapDala (pentapeptide) transport via diffusion (extracellular to periplasm) (4PEPTtex)
   L-alanine-D-glutamate-meso-2,6-diaminoheptanedioate-D-alanine [extracellular space] <-> L-alanine-D-glutamate-meso-2,6-diaminoheptanedioate-D-alanine [periplasm]

6. N-acetylmuramate transport via diffusion (extracellular to periplasm) (ACMUMtex)
   N-Acetylmuramate [extracellular space] -> N-Acetylmuramate [periplasm]

7. Acetate transport via diffusion (extracellular to periplasm) (ACtex)
   Acetate [extracellular space] <-> Acetate [periplasm]
   Genes: WP_057895856.1

8. Adenine transport via diffusion (extracellular to periplasm) (ADEtex)
   Adenine [extracellular space] <-> Adenine [periplasm]

9. L-alanine transport via diffusion (extracellular to periplasm) (ALAtex)
   L-Alanine [extracellular space] <-> L-Alanine [periplasm]

10. GlcNAc-anhMurNAc transport via diffusion (extracellular to periplasm) (ANHGMtex)
   N-Acetyl-D-glucosamine(anhydrous)N-Acetylmuramic acid [extracellular space] <-> N-Acetyl-D-glucosamine(anhydrous)N-Acetylmuramic acid [periplasm]

11. L-arginine transport via diffusion (extracellular to periplasm) (ARGtex)
   L-Arginine [extracellular space] <-> L-Arginine [periplasm]

12. Beta-alanine transport via diffusion (extracellular to periplasm) (BALAtex)
   Beta-Alanine [extracellular space] <-> Beta-Alanine [periplasm]

13. Butyrate transport via diffusion (extracellular to periplasm) (BUTtex)
   Butyrate (n-C4:0) [extracellular space] <-> Butyrate (n-C4:0) [periplasm]
   Genes: WP_057895856.1

14. Calcium (Ca+2) transport via diffusion (extracellular to periplasm) (CA2tex), EC 3.6.3.8
   Calcium [extracellular space] <-> Calcium [periplasm]
   Genes: WP_057895856.1

15. Cadmium (Cd+2) transport via diffusion (extracellular to periplasm) (CD2tex)
   Cadmium [extracellular space] <-> Cadmium [periplasm]
   Genes: WP_057895856.1

16. Chloride (Cl-1) transport via diffusion (extracellular to periplasm) (CLtex)
   Chloride [extracellular space] <-> Chloride [periplasm]
   Genes: WP_057895856.1

17. CO2 transport via diffusion (extracellular to periplasm) (CO2tex)
   CO2 [extracellular space] <-> CO2 [periplasm]
   Genes: WP_057895856.1

18. Cobalt (Co+2) transport via diffusion (extracellular to periplasm) (COBALT2tex)
   Co2+ [extracellular space] <-> Co2+ [periplasm]
   Genes: WP_057895856.1

19. L-carnitine transport via diffusion (extracellular to periplasm) (CRNtex)
   L-Carnitine [extracellular space] <-> L-Carnitine [periplasm]

20. Copper (Cu+2) transport via diffusion (extracellular to periplasm) (CU2tex)
   Cu2+ [extracellular space] <-> Cu2+ [periplasm]
   Genes: WP_057895856.1

21. Copper (Cu+1) transport via diffusion (extracellular to periplasm) (CUtex)
   Cu+ [extracellular space] <-> Cu+ [periplasm]
   Genes: WP_057895856.1

22. D-arabinose transport via diffusion (extracellular to periplasm) (DARBtex)
   D Arabinose [extracellular space] <-> D Arabinose [periplasm]
   Genes: WP_057896898.1

23. D-serine transport via diffusion (extracellular to periplasm) (DSERtex)
   D-Serine [extracellular space] <-> D-Serine [periplasm]

24. Ethanol transport via diffusion (extracellular to periplasm) (ETOHtex)
   Ethanol [extracellular space] <-> Ethanol [periplasm]
   Genes: WP_057895856.1

25. Iron (II) transport via diffusion (extracellular to periplasm) (FE2tex)
   Fe2+ [extracellular space] <-> Fe2+ [periplasm]
   Genes: WP_057895856.1

26. Iron (III) transport via diffusion (extracellular to periplasm) (FE3tex)
   Fe3+ [extracellular space] <-> Fe3+ [periplasm]
   Genes: WP_057895856.1

27. Formate transport via diffusion (extracellular to periplasm) (FORtex)
   Formate [extracellular space] <-> Formate [periplasm]
   Genes: WP_057895856.1

28. Glucose transport via diffusion (extracellular to periplasm) (GLCtex)
   D-Glucose [extracellular space] <-> D-Glucose [periplasm]

29. D-glucuronat transport via diffusion (extracellular to periplasm) (GLCURtex)
   D-Glucuronate [extracellular space] <-> D-Glucuronate [periplasm]
   Genes: WP_057895856.1

30. Glycerol transport via diffusion (extracellular to periplasm) (GLYCtex)
   Glycerol [extracellular space] <-> Glycerol [periplasm]
   Genes: WP_057895856.1

31. Glycine transport via diffusion (extracellular to periplasm) (GLYtex)
   Glycine [extracellular space] <-> Glycine [periplasm]

32. Guanosine transport via diffusion (extracellular to periplasm) (GSNtex)
   Guanosine [extracellular space] <-> Guanosine [periplasm]

33. H2O transport via diffusion (extracellular to periplasm) (H2Otex)
   H2O [extracellular space] <-> H2O [periplasm]
   Genes: WP_057895856.1 (can also be spontaneous)

34. Hydrogen transport via diffusion (extracellular to periplasm) (H2tex)
   H2 [extracellular space] <-> H2 [periplasm]
   Genes: WP_057895856.1

35. L-histidine transport via diffusion (extracellular to periplasm) (HIStex)
   L-Histidine [extracellular space] <-> L-Histidine [periplasm]

36. Proton transport via diffusion (extracellular to periplasm) (Htex)
   H+ [extracellular space] <-> H+ [periplasm]
   Genes: WP_057895856.1

37. Hypoxanthine transport via diffusion (extracellular to periplasm) (HYXNtex)
   Hypoxanthine [extracellular space] <-> Hypoxanthine [periplasm]
   Genes: WP_057895856.1

38. L-isoleucine transport via diffusion (extracellular to periplasm) (ILEtex)
   L-Isoleucine [extracellular space] <-> L-Isoleucine [periplasm]
   Genes: WP_057895856.1

39. L-leucine transport via diffusion (extracellular to periplasm) (LEUtex)
   L-Leucine [extracellular space] <-> L-Leucine [periplasm]
   Genes: WP_057895856.1

40. L-lysine transport via diffusion (extracellular to periplasm) (LYStex)
   L-Lysine [extracellular space] <-> L-Lysine [periplasm]
   Genes: WP_057895856.1

41. Methanol transport via diffusion (extracellular to periplasm) (MEOHtex)
   Methanol [extracellular space] <-> Methanol [periplasm]
   Genes: WP_057895856.1

42. Magnesium (Mg+2) transport via diffusion (extracellular to periplasm) (MG2tex)
   Magnesium [extracellular space] <-> Magnesium [periplasm]
   Genes: WP_057895856.1

43. Manganese (Mn+2) transport via diffusion (extracellular to periplasm) (MNtex)
   Mn2+ [extracellular space] <-> Mn2+ [periplasm]
   Genes: WP_057895856.1

44. Sodium transport via diffusion (extracellular to periplasm) (NAtex)
   Sodium [extracellular space] <-> Sodium [periplasm]
   Genes: WP_057895856.1

45. Ammonia transport via diffusion (extracellular to periplasm) (NH4tex)
   Ammonium [extracellular space] <-> Ammonium [periplasm]
   Genes: WP_057895856.1 (can also be spontaneous)

46. Nickel transport via diffusion (extracellular to periplasm) (NI2tex)
   Nickel [extracellular space] <-> Nickel [periplasm]
   Genes: WP_057895856.1

47. Nitrite transport via diffusion (extracellular to periplasm) (NO2tex)
   Nitrite [extracellular space] <-> Nitrite [periplasm]
   Genes: WP_057895856.1

48. Nitrate transport via diffusion (extracellular to periplasm) (NO3tex)
   Nitrate [extracellular space] <-> Nitrate [periplasm]
   Genes: WP_057895856.1

49. Phosphate transport via diffusion (extracellular to periplasm) (PItex)
   Phosphate [extracellular space] <-> Phosphate [periplasm]
   Genes: WP_057895856.1

50. Propionate transport via diffusion (PPAtex)
   Propionate (n-C3:0) [extracellular space] <-> Propionate (n-C3:0) [periplasm]
   Genes: WP_057895856.1

51. Putrescine transport via diffusion (extracellular to periplasm) (PTRCtex)
   Putrescine [extracellular space] <-> Putrescine [periplasm]

52. Pyruvate transport via diffusion (extracellular to periplasm) (PYRtex)
   Pyruvate [extracellular space] <-> Pyruvate [periplasm]
   Genes: WP_057895856.1

53. Sulfate transport via diffusion (extracellular to periplasm) (SO4tex)
   Sulfate [extracellular space] <-> Sulfate [periplasm]
   Genes: WP_057895856.1

54. L-valine transport via diffusion (extracellular to periplasm) (VALtex)
   L-Valine [extracellular space] <-> L-Valine [periplasm]
   Genes: WP_057895856.1

55. Zinc (Zn+2) transport via diffusion (extracellular to periplasm) (Zn2tex)
   Zinc [extracellular space] <-> Zinc [periplasm]
   Genes: WP_057895856.1

Genes: WP_057895856.1, WP_057896898.1